Organism: Spinacia oleracea
Source: PlantRegMap
Method: promoter scan with the factor's binding motif, no further support

Genes with the motif in their promoter (494):
Sp_000461z15, Sp_000890_fppr, Sp_001180_nkdz, Sp_001700_ocqy, Sp_002240_izxi, Sp_002271z81, Sp_002430_koor, Sp_002630_fnqz, Sp_003720_make, Sp_004020_nfcz, Sp_004171z124, Sp_004240_spgt, Sp_004251z135, Sp_005870_whgr, Sp_005880_snsf, Sp_006761z417, Sp_008681z494, Sp_009050_gfrg, Sp_009561z506, Sp_009691z508, Sp_009860_gype, Sp_010520_usnw, Sp_010820_xrjr, Sp_011500_ctpi, Sp_013101z641,
Sp_013331z653, Sp_013610_mgid, Sp_013640_doqo, Sp_013820_ikzh, Sp_014640_yxce, Sp_015040_ahyf, Sp_015100_zsgn, Sp_015230_scah, Sp_016120_unxh, Sp_017120_efpt, Sp_018021z783, Sp_018330_fooj, Sp_019001z820, Sp_020480_tdpk, Sp_020940_imxi, Sp_020981z857, Sp_021540_gcxp, Sp_021630_ohrk, Sp_022330_mnop, Sp_022400_gmre, Sp_024380_ktrn, Sp_024700_azmj, Sp_025320_jyap, Sp_025781z994, Sp_026131z1008,
Sp_026780_ijji, Sp_027680_mgrd, Sp_028371z1066, Sp_029680_iiwz, Sp_030151z1114, Sp_031251z1152, Sp_031400_cdyg, Sp_032190_hyih, Sp_032371z1174, Sp_032931z1186, Sp_034161z1272, Sp_034161z1273, Sp_034240_uaii, Sp_034610_qruk, Sp_034720_knsp, Sp_034770_haes, Sp_035300_pume, Sp_035711z1380, Sp_036521z1412, Sp_036940_aroi, Sp_038380_qgwf, Sp_039191z1481, Sp_039250_rwod, Sp_041530_gsrw, Sp_042031z1588,
Sp_042190_rrwx, Sp_042211z1602, Sp_043430_pquk, Sp_043440_qkha, Sp_043521z1650, Sp_043731z1665, Sp_044250_kjfx, Sp_044530_kwfk, Sp_044901z1686, Sp_044980_qdus, Sp_045240_rutg, Sp_045331z1701, Sp_045670_uigm, Sp_046941z1743, Sp_047760_jdxq, Sp_048070_qnuu, Sp_048580_mhch, Sp_050460_qzcj, Sp_051090_mkpk, Sp_051140_mozf, Sp_051750_shdw, Sp_052600_uoni, Sp_052650_gsqy, Sp_052680_tmyq, Sp_053001z1917,
Sp_053480_mhqw, Sp_054341z1976, Sp_054660_fxnt, Sp_054750_hojh, Sp_056190_tguh, Sp_056851z2053, Sp_056920_dyhj, Sp_057231z2062, Sp_057281z2068, Sp_057391z2077, Sp_057691z2090, Sp_058010_dwch, Sp_058510_kipf, Sp_058880_sjkq, Sp_060070_kjnj, Sp_060390_jaup, Sp_061020_wadn, Sp_061241z2182, Sp_061710_yxze, Sp_062930_qzff, Sp_064010_rigw, Sp_064161z2277, Sp_064700_zhzf, Sp_065221z2308, Sp_066251z2338,
Sp_066480_zduw, Sp_067551z2368, Sp_068211z2384, Sp_068371z2393, Sp_069280_wquq, Sp_070071z2434, Sp_071210_aukg, Sp_073140_pupn, Sp_073310_akho, Sp_074320_zcsm, Sp_074500_uxss, Sp_074670_zpku, Sp_074710_izry, Sp_076860_qwqh, Sp_076870_ttmy, Sp_077191z2682, Sp_078811z2733, Sp_078900_gpnd, Sp_079260_kmfz, Sp_079400_kktc, Sp_081101z2834, Sp_081180_hkei, Sp_081210_rnzd, Sp_081450_kgnx, Sp_081600_zcrw,
Sp_082691z2912, Sp_083250_khdt, Sp_083461z2969, Sp_083600_yszm, Sp_084870_wsxd, Sp_085530_gfeh, Sp_085800_rqwr, Sp_088080_swuu, Sp_088880_uogk, Sp_089630_hwtq, Sp_090441z3185, Sp_090960_gecp, Sp_091820_hync, Sp_092390_kekm, Sp_092391z3294, Sp_093291z3334, Sp_095490_okqa, Sp_095830_duzw, Sp_096020_wsoa, Sp_096041z3435, Sp_097230_jqxa, Sp_098681z3560, Sp_098750_niqc, Sp_099540_gqts, Sp_100190_jdem,
Sp_101740_azug, Sp_101811z3693, Sp_102470_xrac, Sp_102480_rmsm, Sp_102590_itoi, Sp_103860_odsc, Sp_104230_qrwt, Sp_104290_sucs, Sp_106030_mkqp, Sp_106050_wzyc, Sp_106341z3847, Sp_107261z3944, Sp_107430_uszh, Sp_108181z4006, Sp_108320_caqz, Sp_108340_jxiz, Sp_108960_mraz, Sp_109251z4055, Sp_109670_qfxh, Sp_110970_xgdu, Sp_111021z4151, Sp_111021z4152, Sp_111110_sjwa, Sp_111400_dxdd, Sp_112211z4235,
Sp_112810_ngdr, Sp_112970_woow, Sp_113731z4317, Sp_114511z4348, Sp_114800_qwcf, Sp_117860_dmfm, Sp_118200_poec, Sp_119150_ueiq, Sp_119400_ujof, Sp_119801z4563, Sp_120330_pqur, Sp_120481z4586, Sp_121870_hdrw, Sp_122941z4673, Sp_123520_tyra, Sp_124291z4705, Sp_124370_jzwf, Sp_124521z4716, Sp_124531z4718, Sp_124870_psse, Sp_126030_uyjs, Sp_126270_wqtc, Sp_126670_qhsw, Sp_126850_pwxp, Sp_127680_dkhu,
Sp_127790_gtny, Sp_128300_onxz, Sp_128561z4887, Sp_129080_kuuo, Sp_129241z4917, Sp_129401z4927, Sp_129790_sdim, Sp_129970_tnft, Sp_130081z4949, Sp_130450_ryod, Sp_131231z5000, Sp_131330_pwyu, Sp_131810_zpsx, Sp_132200_zgwu, Sp_132891z5062, Sp_133781z5110, Sp_133981z5117, Sp_134800_omon, Sp_135191z5161, Sp_135881z5178, Sp_136130_uewa, Sp_136490_axur, Sp_137100_kqzw, Sp_137770_wpdo, Sp_137830_uadg,
Sp_137890_sfku, Sp_138301z5283, Sp_138681z5306, Sp_139050_mzmp, Sp_139121z5321, Sp_139861z5357, Sp_140271z5390, Sp_140350_udcm, Sp_140591z5414, Sp_140911z5429, Sp_140911z5431, Sp_141190_qjoh, Sp_142301z5481, Sp_142471z5489, Sp_142681z5498, Sp_143231z5522, Sp_143910_rgsi, Sp_144220_xoki, Sp_144531z5590, Sp_144690_tuqz, Sp_145320_gdsi, Sp_145561z5643, Sp_145691z5652, Sp_146900_ughz, Sp_148251z5777,
Sp_148401z5785, Sp_148521z5819, Sp_148770_wsye, Sp_148870_pnio, Sp_149031z5843, Sp_149380_imeq, Sp_149390_nywk, Sp_149470_atht, Sp_149621z5877, Sp_149701z5884, Sp_149790_kiiq, Sp_149920_tczp, Sp_150410_fkag, Sp_151221z5945, Sp_151300_ckoz, Sp_151500_qqkn, Sp_151520_xnce, Sp_152450_mrop, Sp_152480_imzf, Sp_153031z6045, Sp_153711z6068, Sp_153840_twpf, Sp_154240_xkhk, Sp_154260_edfk, Sp_155420_axyi,
Sp_155810_mczy, Sp_156101z6278, Sp_156820_qqms, Sp_157341z6345, Sp_157361z6389, Sp_157361z6390, Sp_158180_scxk, Sp_158231z6433, Sp_158310_zffm, Sp_158811z6502, Sp_158971z6522, Sp_159641z6551, Sp_160241z6591, Sp_160270_xkmw, Sp_161660_zqgd, Sp_163310_sjki, Sp_163530_soak, Sp_163680_hgmo, Sp_164101z6849, Sp_164201z6854, Sp_164281z6871, Sp_164291z6900, Sp_164370_pmzm, Sp_164510_uayq, Sp_164781z6994,
Sp_164801z7075, Sp_164801z7092, Sp_164801z7093, Sp_164801z7126, Sp_164801z7127, Sp_165250_cnou, Sp_165690_pgjm, Sp_166141z7237, Sp_167271z7324, Sp_167660_afsd, Sp_167680_epjo, Sp_169540_akgo, Sp_169850_ruug, Sp_170120_soui, Sp_170300_mfry, Sp_170781z7497, Sp_171300_dsoj, Sp_171301z7553, Sp_171361z7576, Sp_171501z7603, Sp_171550_puwo, Sp_171740_ankf, Sp_172540_gfir, Sp_172811z7737, Sp_172911z7744,
Sp_173001z7754, Sp_174021z7849, Sp_174021z7850, Sp_175630_upjm, Sp_175651z7967, Sp_175731z7971, Sp_175901z7979, Sp_176280_smhg, Sp_176340_yxwm, Sp_176840_wfhq, Sp_177060_nkox, Sp_178420_dqxt, Sp_178820_cidp, Sp_179000_umcq, Sp_179411z8191, Sp_179411z8192, Sp_180321z8314, Sp_180491z8324, Sp_181221z8417, Sp_181470_znpt, Sp_181560_xpxz, Sp_182241z8525, Sp_182751z8544, Sp_184440_zjec, Sp_185200_rsec,
Sp_185851z9003, Sp_186261z9028, Sp_186371z9052, Sp_186431z9061, Sp_186701z9085, Sp_187951z9211, Sp_189110_zyjn, Sp_189220_sffx, Sp_189291z9394, Sp_189500_shtm, Sp_189721z9455, Sp_189721z9456, Sp_189731z9482, Sp_189731z9483, Sp_189801z9516, Sp_189821z9524, Sp_189821z9525, Sp_189950_eitc, Sp_190020_hmcq, Sp_190341z9585, Sp_190351z9593, Sp_191021z9698, Sp_191211z9707, Sp_191430_xwks, Sp_191730_pnay,
Sp_192230_einu, Sp_192441z9808, Sp_193291z9968, Sp_193680_mpwm, Sp_193901z10039, Sp_193931z10046, Sp_194801z10139, Sp_195080_faip, Sp_195631z10241, Sp_195871z10329, Sp_196160_wuzy, Sp_196351z10357, Sp_197100_fnhx, Sp_197210_jiaj, Sp_197711z10591, Sp_198271z10650, Sp_198371z10657, Sp_198870_rdmx, Sp_198981z10713, Sp_199601z10921, Sp_199831z10946, Sp_199900_dtph, Sp_200090_zjjj, Sp_200860_nupt, Sp_201140_jppd,
Sp_201660_nswe, Sp_201670_yrex, Sp_201941z11141, Sp_202020_kqsm, Sp_203141z11522, Sp_203421z11577, Sp_203500_nkfg, Sp_204001z11679, Sp_204421z11736, Sp_204421z11737, Sp_204431z11759, Sp_204541z11763, Sp_205090_fkri, Sp_205170_eodn, Sp_205171z11900, Sp_205911z11985, Sp_206260_iixc, Sp_206401z12058, Sp_208071z12738, Sp_208071z12868, Sp_208161z12980, Sp_208231z13423, Sp_208231z13424, Sp_208351z13767, Sp_208381z13790,
Sp_208391z13825, Sp_208391z13882, Sp_208451z14053, Sp_208491z14170, Sp_208571z14345, Sp_208571z14404, Sp_208571z14407, Sp_208591z14515, Sp_208591z14563, Sp_208661z14684, Sp_208771z14885, Sp_208781z14922, Sp_208781z15064, Sp_208821z15236, Sp_208821z15244, Sp_208871z15319, Sp_208881z15344, Sp_208921z15367, Sp_208971z15532, Sp_208971z15533, Sp_209041z15634, Sp_209041z15635, Sp_209070_iyck, Sp_209091z15739, Sp_209261z16033,
Sp_209581z16334, Sp_210271z16902, Sp_210641z17225, Sp_210661z17242, Sp_210951z17326, Sp_210990_kcpo, Sp_211501z17559, Sp_211640_xnoi, Sp_211850_xxgd, Sp_211930_decd, Sp_212060_wajn, Sp_212311z17918, Sp_212331z17930, Sp_212361z17939, Sp_213061z18092, Sp_213160_mrqk, Sp_215470_dfor, Sp_215880_qiew, Sp_216630_wytj

Regulon: Sp_052050_ywuc targets
